# CG13950
Organism: Drosophila melanogaster

Receptors in cell-cell communication lists:
1. Ptp69D (Tyrosine-protein phosphatase 69D): listed by FlyPhoneDB2; other; moderate rank; prediction